CDP-diacylglycerol biosynthesis in Mucilaginibacter limnophilus

Class: Phospholipid metabolism. Proteins placed by automatic annotation (unreviewed entries).

Sub-pathway: CDP-diacylglycerol from sn-glycerol 3-phosphate
Step 3 of 3: phosphatidate cytidylyltransferase (EC 2.7.7.41). Genes: EOD41_05675 (A0A3S2ULV1)
  a 1,2-diacyl-sn-glycero-3-phosphate + CTP + H(+) = a CDP-1,2-diacyl-sn-glycerol + diphosphate [RHEA:16229]
